Biotin biosynthesis in Peptacetobacter hiranonis DSM 13275

Genome GCF_008151785.1 (Clostridia); 3 of 8 orthologous groups present.

- UbiE, Ubiquinone/menaquinone biosynthesis C-methylase UbiE/MenG (COG2226): KGNDJEFE_RS02940 (WP_169302897.1, 189 aa)
- BioB, Biotin synthase (COG0502; EC 2.8.1.6): KGNDJEFE_RS05070 (WP_006439436.1, 349 aa)
- BirA2, Biotin-protein ligase (COG0340; EC 6.3.4.15): KGNDJEFE_RS00025 (WP_006440543.1, 329 aa)
Not found in this genome: CypX (COG2124), BioW (COG1424), BioF (COG0156), BioA (COG0161), BioD (COG0132)
